Tetrahydrofolate biosynthesis in Lineolata rhizophorae

Class: Cofactor biosynthesis. Proteins placed by automatic annotation (unreviewed entries).

Sub-pathway: 4-aminobenzoate from chorismate
Step 1 of 2: aminodeoxychorismate synthase (EC 2.6.1.85). Genes: BDY21DRAFT_277491 (A0A6A6PF28)
  chorismate + L-glutamine = 4-amino-4-deoxychorismate + L-glutamate [RHEA:11672]

Not placed at a step:
Other members. Genes: BDY21DRAFT_287901 (A0A6A6NX79), BDY21DRAFT_372399 (A0A6A6NZE1)
